One subsystem of EMBL GEMs Amphiplicatus metriothermophilus CGMCC 1 12710, a genome-scale metabolic model of Amphiplicatus metriothermophilus CGMCC 1 12710: 27 reactions and 21 genes.
The model file names no subsystems; reactions are grouped by the subsystem or pathway that their identifiers have in BiGG, VMH, KEGG or MetaCyc, so a group may be only a fragment of its pathway.

1. Acetylornithine deacetylase, EC 3.5.1.16
   N2-Acetyl-L-ornithine + H2O -> Acetate + Ornithine  (cytosol)
   Genes: WP_089412624.1

2. Ornithine carbamoyltransferase, EC 2.1.3.3
   Carbamoyl phosphate + Ornithine <-> L-Citrulline + H+ + Phosphate  (cytosol)
   Genes: WP_089412298.1

3. Argininosuccinate synthase, EC 6.3.4.5
   L-Aspartate + ATP + L-Citrulline -> AMP + N(omega)-(L-Arginino)succinate + H+ + Diphosphate  (cytosol)
   Genes: WP_089411072.1

4. Argininosuccinate lyase, EC 4.3.2.1
   N(omega)-(L-Arginino)succinate <-> L-Arginine + Fumarate  (cytosol)
   Genes: WP_089411376.1

5. Arginine succinyltransferase, EC 2.3.1.109
   L-Arginine + Succinyl-CoA -> Coenzyme A + H+ + N2-Succinyl-L-arginine  (cytosol)

6. Succinylarginine dihydrolase, EC 3.5.3.23
   2 H+ + 2 H2O + N2-Succinyl-L-arginine -> CO2 + 2 Ammonium + N2-Succinyl-L-ornithine  (cytosol)
   Genes: WP_089412449.1

7. Succinylornithine transaminase, EC 2.6.1.81
   2-Oxoglutarate + N2-Succinyl-L-ornithine -> L-Glutamate + N2-Succinyl-L-glutamate 5-semialdehyde  (cytosol)
   Genes: WP_089412449.1

8. N-acetylglutamate synthase, EC 2.3.1.1
   Acetyl-CoA + L-Glutamate -> N-Acetyl-L-glutamate + Coenzyme A + H+  (cytosol)

9. Acetylornithine transaminase, EC 2.6.1.11
   N2-Acetyl-L-ornithine + 2-Oxoglutarate <-> N-Acetyl-L-glutamate 5-semialdehyde + L-Glutamate  (cytosol)

10. N-acetylornithine deacetylase
   N-Acetyl-L-glutamate 5-semialdehyde + H2O -> Acetate + L-Glutamate 5-semialdehyde  (cytosol)
   Genes: WP_089412624.1

11. L-glutamate 5-semialdehyde dehydratase (spontaneous)
   L-Glutamate 5-semialdehyde -> 1-Pyrroline-5-carboxylate + H+ + H2O  (cytosol)
   Genes: none (spontaneous)

12. 1-pyrroline-5-carboxylate dehydrogenase, EC 1.5.1.12
   1-Pyrroline-5-carboxylate + 2 H2O + Nicotinamide adenine dinucleotide -> L-Glutamate + H+ + Nicotinamide adenine dinucleotide - reduced  (cytosol)
   Genes: WP_089412900.1

13. Glutamate 5-kinase, EC 2.7.2.11
   ATP + L-Glutamate -> ADP + L-Glutamate 5-phosphate  (cytosol)
   Genes: WP_089411743.1

14. Glutamate-5-semialdehyde dehydrogenase, EC 1.2.1.41
   L-Glutamate 5-phosphate + H+ + Nicotinamide adenine dinucleotide phosphate - reduced -> L-Glutamate 5-semialdehyde + Nicotinamide adenine dinucleotide phosphate + Phosphate  (cytosol)
   Genes: WP_089411745.1

15. Pyrroline-5-carboxylate reductase, EC 1.5.1.2
   1-Pyrroline-5-carboxylate + 2 H+ + Nicotinamide adenine dinucleotide phosphate - reduced -> Nicotinamide adenine dinucleotide phosphate + L-Proline  (cytosol)
   Genes: WP_089412916.1

16. Proline dehydrogenase, EC 1.5.99.8
   Flavin adenine dinucleotide oxidized + L-Proline -> 1-Pyrroline-5-carboxylate + Flavin adenine dinucleotide reduced + H+  (cytosol)
   Genes: WP_089412900.1

17. Succinylglutamic semialdehyde dehydrogenase, EC 1.2.1.71
   H2O + Nicotinamide adenine dinucleotide + N2-Succinyl-L-glutamate 5-semialdehyde -> 2 H+ + Nicotinamide adenine dinucleotide - reduced + N2-Succinyl-L-glutamate  (cytosol)
   Genes: WP_089412650.1

18. Succinylglutamate desuccinylase, EC 3.5.1.96
   H2O + N2-Succinyl-L-glutamate -> L-Glutamate + Succinate  (cytosol)

19. Ornithine cyclodeaminase, EC 4.3.1.12
   Ornithine -> Ammonium + L-Proline  (cytosol)
   Genes: WP_089412506.1

20. Ornithine Decarboxylase, EC 4.1.1.17
   H+ + Ornithine -> CO2 + Putrescine  (cytosol)
   Genes: WP_089412630.1

21. Putrescine Transaminase, EC 2.6.1.82
   2-Oxoglutarate + Putrescine -> 4-Aminobutanal + L-Glutamate  (cytosol)

22. Aminobutyraldehyde dehydrogenase, EC 1.2.1.3
   4-Aminobutanal + H2O + Nicotinamide adenine dinucleotide -> 4-Aminobutanoate + 2 H+ + Nicotinamide adenine dinucleotide - reduced  (cytosol)
   Genes: WP_089411849.1

23. 4-aminobutyrate transaminase, EC 2.6.1.19
   4-Aminobutanoate + 2-Oxoglutarate -> L-Glutamate + Succinic semialdehyde  (cytosol)
   Genes: WP_089411686.1

24. Succinate-semialdehyde dehydrogenase (NAD), EC 1.2.1.24
   H2O + Nicotinamide adenine dinucleotide + Succinic semialdehyde -> 2 H+ + Nicotinamide adenine dinucleotide - reduced + Succinate  (cytosol)
   Genes: WP_089411760.1

25. Succinate-semialdehyde dehydrogenase (NADP), EC 1.2.1.79
   H2O + Nicotinamide adenine dinucleotide phosphate + Succinic semialdehyde -> 2 H+ + Nicotinamide adenine dinucleotide phosphate - reduced + Succinate  (cytosol)
   Genes: WP_089411760.1 or WP_089412471.1

26. Aminopeptidase (pro-gly)
   H2O + L-Prolinylglycine -> Glycine + L-Proline  (cytosol)
   Genes: WP_089410771.1 or WP_089412297.1 or WP_089413034.1

27. Carbamoyl-phosphate synthase (glutamine-hydrolysing), EC 6.3.5.5
   2 ATP + L-Glutamine + H2O + Bicarbonate -> 2 ADP + Carbamoyl phosphate + L-Glutamate + 2 H+ + Phosphate  (cytosol)
   Genes: WP_089411517.1 or WP_089411524.1 or (WP_089411517.1 and WP_089411524.1)

Subsystem: Arginine and proline metabolism